Organism: Vigna unguiculata

Inferred computationally, by protein orthology, from the curated rice pathway; names of forms and residue numbers follow that pathway's proteins.

Steps in order:

Reaction 1: GA14+O2+alpha-ketoglutarate->GA37+CO2+succinate
Reaction: GA14 + O2 + 2OG -> GA37 + CO2 + SUCCA
Takes place in: cytosol
Where:
  GA14 = gibberellin A14
  2OG = 2-oxoglutarate(2-)
  GA37 = gibberellin A37
  SUCCA = succinate(2-)
Leads to: step 2

Reaction 2: GA37+alpha-ketoglutarate+O2->GA36+succinate+CO2+H2O
Reaction: GA37 + 2OG + O2 -> GA36 + SUCCA + CO2 + H2O
Takes place in: cytosol
Where:
  GA36 = gibberellin A36
Leads to: step 3

Reaction 3: GA36+O2+alpha-ketoglutarate->GA4+succinate+CO2
Reaction: GA36 + O2 + 2OG -> GA4 + SUCCA + CO2
Takes place in: cytosol
Where:
  GA4 = gibberellin A4

These steps make up the pathway: Gibberellin biosynthesis II (early C-3 hydroxylation)
Plant Reactome R-VUN-1119377; GO: gibberellin biosynthetic process (GO:0009686)

Part of: Hormone signaling, transport, and metabolism